Glycogen biosynthesis in Methylobacterium terrae

Class: Glycan biosynthesis. Proteins placed by automatic annotation (unreviewed entries).

Member: starch synthase (EC 2.4.1.21). Genes: glgA (DK419_05150, A0A2U8WKR0)
  [(1->4)-alpha-D-glucosyl](n) + ADP-alpha-D-glucose = [(1->4)-alpha-D-glucosyl](n+1) + ADP + H(+) [RHEA:18189]
Other members. Genes: glgB (DK419_00515, A0A2U8WUJ8)
